Protein homeostasis > ubiquitin-proteasome system > ubiquitin-fold protein deconjugation > ubiquitin deconjugation > UBP deubiquitinase activities > deubiquitinase (UBP15-21)
Triticum aestivum, MapMan bin assignment (PLAZA 5.0)

Identifier: 19.2.3.1.1.6
Parent bin: Protein homeostasis > ubiquitin-proteasome system > ubiquitin-fold protein deconjugation > ubiquitin deconjugation > UBP deubiquitinase activities

Genes assigned to this bin (12):
LOC123104023, LOC123116304, LOC123124933, LOC123127412, LOC123137236, LOC123144492, LOC123149400, LOC123154074, LOC123155582, LOC123155834, LOC123170007, LOC123171574
